Purine nucleoside salvage in Luteimicrobium xylanilyticum

Class: Purine metabolism. Proteins placed by automatic annotation (unreviewed entries).

Member: purine-nucleoside phosphorylase (EC 2.4.2.1). Genes: punA (KDY119_01156, A0A5P9Q8A1)
  a purine 2'-deoxy-D-ribonucleoside + phosphate = a purine nucleobase + 2-deoxy-alpha-D-ribose 1-phosphate [RHEA:36431]
